MapMan bin: Protein biosynthesis > ribosome biogenesis > large ribosomal subunit (LSU) > LSU processome > pre-60S ribosomal subunit nuclear export > ATP-dependent export factor (MDN1)
Species: Cardamine hirsuta
Database: MapMan bin assignment (PLAZA 5.0)
Identifier: 17.1.2.2.2.4
Parent bin: Protein biosynthesis > ribosome biogenesis > large ribosomal subunit (LSU) > LSU processome > pre-60S ribosomal subunit nuclear export

Genes assigned to this bin (1):
- CARHR059570
